# RNA processing > organelle machinery > post-transcriptional gene expression regulation > plastidial mRNA processing factor (CRP1)

Organism: Oropetium thomaeum
Source: MapMan bin assignment (PLAZA 5.0)

Genes assigned to this bin (1):
- Ot_Chr7_g13576

Identifier: 16.11.5.2
Parent bin: RNA processing > organelle machinery > post-transcriptional gene expression regulation
